Organism: Dokdonia 4H-3-7-5, genome GCF_000212355.1 (Bacteroidota); 3 of 4 orthologous groups of one pathway present.

- SerA, Phosphoglycerate dehydrogenase (COG0111; EC 1.1.1.95): KRODI_RS04910 (WP_013750474.1, 315 aa), KRODI_RS12310 (WP_013751937.1, 316 aa)
- SerC, Phosphoserine aminotransferase (COG1932; EC 2.6.1.52): KRODI_RS12315 (WP_013751938.1, 354 aa)
- GlyA, Glycine/serine hydroxymethyltransferase (COG0112; EC 2.1.2.1): KRODI_RS12155 (WP_013751906.1, 424 aa)
Not found in this genome: SerB (COG0560)

Pathway or system: Serine biosynthesis.
